EMBL GEMs Nocardioides halotolerans DSM 19273: Aromatic Compounds Degradation, B Ketoadipate pathway
Organism: Nocardioides halotolerans DSM 19273
7 reactions and 5 genes.
The model file names no subsystems; reactions are grouped by the subsystem or pathway that their identifiers have in BiGG, VMH, KEGG or MetaCyc, so a group may be only a fragment of its pathway.

reaction | equation | compartment | EC | gene rule | PMID
Benzoate 1,2-dioxygenase | H+ + Nicotinamide adenine dinucleotide - reduced + O2 + Benzoate → Nicotinamide adenine dinucleotide + Cis-1,2-Dihydroxycyclohexa-3,5-diene-1-carboxylate | cytosol | 1.14.12.10 | WP_028652661.1 and WP_028652662.1 and WP_084152107.1 | -
1,2-dihydrodihydroxybenzoate dehydrogenase | Nicotinamide adenine dinucleotide + Cis-1,2-Dihydroxycyclohexa-3,5-diene-1-carboxylate → CO2 + Nicotinamide adenine dinucleotide - reduced + Catechol | cytosol | 1.3.1.25 | - | -
Catechol 1,2-dioxygenase; | O2 + Catechol → 2 H+ + Cis,cis-Muconate | cytosol | 1.13.11.1 | - | -
Muconate cycloisomerase | H+ + Cis,cis-Muconate ⇌ Mucolactone | cytosol | 5.5.1.1 | WP_084152139.1 | -
Mucolactone isomerase | Mucolactone ⇌ 5-Oxo-4,5-dihydrofuran-2-acetate | cytosol | 5.3.3.4 | - | -
3-oxoadipate enol-lactone hydrolase | H2O + 5-Oxo-4,5-dihydrofuran-2-acetate → H+ + 3-Oxoadipate | cytosol | 3.1.1.24 | WP_028652438.1 | -
3-oxoadipate CoA-transferase | Succinyl-CoA + 3-Oxoadipate → 3-Oxoadipyl-CoA + Succinate | cytosol | 2.8.3.6 | - | -